Protoporphyrin-IX biosynthesis in Rhizoclosmatium globosum

Class: Porphyrin-containing compound metabolism. Proteins placed by automatic annotation (unreviewed entries).

Sub-pathway: 5-aminolevulinate from glycine
Step 1 of 1: 5-aminolevulinate synthase (EC 2.3.1.37). Genes: BCR33DRAFT_658317 (A0A1Y2CKD0)
  succinyl-CoA + glycine + H(+) = 5-aminolevulinate + CO2 + CoA [RHEA:12921]

Sub-pathway: coproporphyrinogen-III from 5-aminolevulinate
Step 1 of 4: porphobilinogen synthase (EC 4.2.1.24). Genes: BCR33DRAFT_721866 (A0A1Y2BPI1)
  2 5-aminolevulinate = porphobilinogen + 2 H2O + H(+) [RHEA:24064]

Sub-pathway: protoporphyrin-IX from protoporphyrinogen-IX
Step 1 of 1: protoporphyrinogen oxidase (EC 1.3.3.4). Genes: BCR33DRAFT_632058 (A0A1Y2B9E9), BCR33DRAFT_787160 (A0A1Y2C1K5), BCR33DRAFT_348548 (A0A1Y2C1Z5)
  protoporphyrinogen IX + 3 O2 = protoporphyrin IX + 3 H2O2 [RHEA:25576]

Not placed at a step:
Other members. Genes: BCR33DRAFT_702574 (A0A1Y2BFI6), BCR33DRAFT_722086 (A0A1Y2BNE9), BCR33DRAFT_758470 (A0A1Y2C201), BCR33DRAFT_713684 (A0A1Y2CSG0)
